Pyridoxal 5'-phosphate biosynthesis in Syntrophaceticus schinkii

Class: Cofactor biosynthesis. Proteins placed by automatic annotation (unreviewed entries).

Member: pyridoxal 5'-phosphate synthase (glutamine hydrolyzing) (EC 4.3.3.6). Genes: pdxS (SSCH_940007, A0A0B7MR83)
  aldehydo-D-ribose 5-phosphate + D-glyceraldehyde 3-phosphate + L-glutamine = pyridoxal 5'-phosphate + L-glutamate + phosphate + 3 H2O + H(+) [RHEA:31507]
